Organism: Spirosoma foliorum. Proteins placed by automatic annotation (unreviewed entries).

Sub-pathway: 4-methyl-5-(2-phosphoethyl)-thiazole from 5-(2-hydroxyethyl)-4-methylthiazole
Step 1 of 1: hydroxyethylthiazole kinase (EC 2.7.1.50). Genes: thiM (H3H32_23090, A0A7G5H7G9)
  5-(2-hydroxyethyl)-4-methylthiazole + ATP = 4-methyl-5-(2-phosphooxyethyl)-thiazole + ADP + H(+) [RHEA:24212]

Sub-pathway: thiamine phosphate from 4-amino-2-methyl-5-diphosphomethylpyrimidine and 4-methyl-5-(2-phosphoethyl)-thiazole
Step 1 of 1: thiamine phosphate synthase (EC 2.5.1.3). Genes: thiE (H3H32_23095, A0A7G5GPR2)
  2-(2-carboxy-4-methylthiazol-5-yl)ethyl phosphate + 4-amino-2-methyl-5-(diphosphooxymethyl)pyrimidine + 2 H(+) = thiamine phosphate + CO2 + diphosphate [RHEA:47848]
  4-methyl-5-(2-phosphooxyethyl)-thiazole + 4-amino-2-methyl-5-(diphosphooxymethyl)pyrimidine + H(+) = thiamine phosphate + diphosphate [RHEA:22328]
  2-[(2R,5Z)-2-carboxy-4-methylthiazol-5(2H)-ylidene]ethyl phosphate + 4-amino-2-methyl-5-(diphosphooxymethyl)pyrimidine + 2 H(+) = thiamine phosphate + CO2 + diphosphate [RHEA:47844]

Sub-pathway: thiamine diphosphate from thiamine phosphate
Step 1 of 1: thiamine-phosphate kinase (EC 2.7.4.16). Genes: thiL (H3H32_31585, A0A7G5GU66)
  thiamine phosphate + ATP = thiamine diphosphate + ADP [RHEA:15913]

Not placed at a step:
Member: aminopyrimidine aminohydrolase (EC 3.5.99.2). Genes: tenA (H3H32_23105, A0A7G5GPR4)
  4-amino-5-aminomethyl-2-methylpyrimidine + H2O = 4-amino-5-hydroxymethyl-2-methylpyrimidine + NH4(+) [RHEA:31799]
  thiamine + H2O = 5-(2-hydroxyethyl)-4-methylthiazole + 4-amino-5-hydroxymethyl-2-methylpyrimidine + H(+) [RHEA:17509]

Pathway: thiamine diphosphate biosynthesis (cofactor biosynthesis) in Spirosoma foliorum.
